# Quorum sensing - Qiania dongpingensis
KEGG pathway qdo02024
Organism: Qiania dongpingensis (Prokaryotes > Bacteria > Clostridia > Qiania)
Genes are placed on KEGG's reference pathway by orthology. The organism may not use every step.
Class: Cellular Processes > Cellular community - prokaryotes

Interactions and regulation (reference wiring, genes placed by orthology):
* H9Q78_12245 [luxS] is linked to R-THMF (relation type not given).
* H9Q78_04715 [nisK] activates H9Q78_04720 [nisR] by phosphorylation.
* H9Q78_04720 [nisR] induces expression of H9Q78_04715 [nisK] and H9Q78_04720 [nisR].

Genes:
* H9Q78_12245: S-ribosylhomocysteine lyase [K07173; EC 4.4.1.21]
* trpE (H9Q78_13535): anthranilate synthase component I [K01657; EC 4.1.3.27]
* H9Q78_13540: aminodeoxychorismate/anthranilate synthase component II [K01658; EC 4.1.3.27]
* H9Q78_02550: 3-deoxy-7-phosphoheptulonate synthase [K01626; EC 2.5.1.54]
* H9Q78_08195: response regulator transcription factor [K07667]
* H9Q78_09460: response regulator transcription factor [K07667]
* H9Q78_02180: ABC transporter substrate-binding protein [K01999]
* H9Q78_06125: ABC transporter substrate-binding protein [K01999]
* H9Q78_08420: ABC transporter substrate-binding protein [K01999]
* H9Q78_08860: ABC transporter substrate-binding protein [K01999]
* H9Q78_09065: ABC transporter substrate-binding protein [K01999]
* H9Q78_11290: ABC transporter substrate-binding protein [K01999]
* H9Q78_02175: branched-chain amino acid ABC transporter permease [K01997]
* H9Q78_06120: branched-chain amino acid ABC transporter permease [K01997]
* H9Q78_08425: branched-chain amino acid ABC transporter permease [K01997]
* H9Q78_08865: branched-chain amino acid ABC transporter permease [K01997]
* H9Q78_09070: branched-chain amino acid ABC transporter permease [K01997]
* H9Q78_11295: branched-chain amino acid ABC transporter permease [K01997]
* H9Q78_02170: branched-chain amino acid ABC transporter permease [K01998]
* H9Q78_06115: branched-chain amino acid ABC transporter permease [K01998]
* H9Q78_08430: branched-chain amino acid ABC transporter permease [K01998]
* H9Q78_08870: branched-chain amino acid ABC transporter permease [K01998]
* H9Q78_09075: branched-chain amino acid ABC transporter permease [K01998]
* H9Q78_11300: branched-chain amino acid ABC transporter permease [K01998]
* H9Q78_02165: ABC transporter ATP-binding protein [K01995]
* H9Q78_06110: ABC transporter ATP-binding protein [K01995]
* H9Q78_08435: ABC transporter ATP-binding protein [K01995]
* H9Q78_08875: ABC transporter ATP-binding protein [K01995]
* H9Q78_09080: ABC transporter ATP-binding protein [K01995]
* H9Q78_11305: ABC transporter ATP-binding protein [K01995]
* H9Q78_02160: ABC transporter ATP-binding protein [K01996]
* H9Q78_06105: ABC transporter ATP-binding protein [K01996]
* H9Q78_08440: ABC transporter ATP-binding protein [K01996]
* H9Q78_08880: ABC transporter ATP-binding protein [K01996]
* H9Q78_09085: ABC transporter ATP-binding protein [K01996]
* H9Q78_11310: ABC transporter ATP-binding protein [K01996]
* H9Q78_06440: AMP-binding protein [K01897; EC 6.2.1.3]
* H9Q78_04545: DMT family transporter [K09936]
* H9Q78_00495: peptide ABC transporter substrate-binding protein [K15580]
* H9Q78_00505: ABC transporter permease [K15582]
* H9Q78_00510: ABC transporter ATP-binding protein [K15583]
* H9Q78_00515: ATP-binding cassette domain-containing protein [K10823]
* H9Q78_00830: ABC transporter substrate-binding protein [K02035]
* H9Q78_01145: ABC transporter substrate-binding protein [K02035]
* H9Q78_11390: ABC transporter substrate-binding protein [K02035]
* H9Q78_00835: ABC transporter permease [K02033]
* H9Q78_01140: ABC transporter permease [K02033]
* H9Q78_11395: ABC transporter permease [K02033]
* H9Q78_00840: ABC transporter permease [K02034]
* H9Q78_01135: ABC transporter permease [K02034]
* H9Q78_11400: ABC transporter permease subunit [K02034]
* H9Q78_00845: ABC transporter ATP-binding protein [K02031]
* H9Q78_01130: ABC transporter ATP-binding protein [K02031]
* H9Q78_11405: ABC transporter ATP-binding protein [K02031]
* H9Q78_00850: ATP-binding cassette domain-containing protein [K02032]
* H9Q78_01125: ABC transporter ATP-binding protein [K02032]
* H9Q78_08295: YidC/Oxa1 family membrane protein insertase [K03217]
* secD (H9Q78_06790): protein translocase subunit SecD [K12257]
* secE (H9Q78_10060): preprotein translocase subunit SecE [K03073]
* secG (H9Q78_02715): preprotein translocase subunit SecG [K03075]
* secY (H9Q78_10570): preprotein translocase subunit SecY [K03076]
* yajC (H9Q78_06780): preprotein translocase subunit YajC [K03210]
* secA (H9Q78_05915): preprotein translocase subunit SecA [K03070; EC 7.4.2.8]
* ftsY (H9Q78_01630): signal recognition particle-docking protein FtsY [K03110]
* ffh (H9Q78_01835): signal recognition particle protein [K03106; EC 3.6.5.4]
* spo0A (H9Q78_01910): sporulation transcription factor Spo0A [K07699]
* H9Q78_04715: HAMP domain-containing histidine kinase [K20487; EC 2.7.13.3]
* H9Q78_04720: response regulator transcription factor [K20488]
